Ttll10
Organism: Rattus norvegicus (translated from human by orthology)
Identifier: A0A0H2UI23

Regulation collected from pathway and interaction resources:
1. Binding partners, no direction known: Nap1l1 [IntAct, SPIKE; PMID 18331838]